# Phytohormone action > ethylene > perception and signal transduction > EIN2-stabilizing factor (MHZ3)

Organism: Oryza sativa Kitaake
Source: MapMan bin assignment (PLAZA 5.0)

Genes assigned to this bin (1):
- OsKitaake06g009400

Identifier: 11.5.2.7
Parent bin: Phytohormone action > ethylene > perception and signal transduction
